# Histidine metabolism - Aerococcus viridans
KEGG pathway avs00340
Organism: Aerococcus viridans (Prokaryotes > Bacteria > Bacilli > Aerococcus)
Projected from a reference pathway through KEGG orthologs, so not all of it need apply to this organism.
Class: Metabolism > Amino acid metabolism

Histidine biosynthesis, PRPP => histidine (module M00026, partly present):
1. 5-Phospho-alpha-D-ribose 1-diphosphate <=> 1-(5-Phospho-D-ribosyl)-ATP. 1-(5-Phospho-D-ribosyl)-ATP + Diphosphate <=> ATP + 5-Phospho-alpha-D-ribose 1-diphosphate (R01071, EC 2.4.2.17). Catalysed by ATP phosphoribosyltransferase: AWM76_02390.
2. 1-(5-Phospho-D-ribosyl)-ATP => Phosphoribosyl-AMP. 1-(5-Phospho-D-ribosyl)-ATP + H2O <=> Phosphoribosyl-AMP + Diphosphate (R04035, EC 3.6.1.31). Catalysed by phosphoribosyl-AMP cyclohydrolase / phosphoribosyl-ATP pyrophosphohydrolase: AWM76_02420.
3. Phosphoribosyl-AMP => 5-(5-Phospho-D-ribosylaminoformimino)-1-(5-phosphoribosyl)-imidazole-4-carboxamide. Phosphoribosyl-AMP + H2O <=> 5-(5-Phospho-D-ribosylaminoformimino)-1-(5-phosphoribosyl)-imidazole-4-carboxamide (R04037, EC 3.5.4.19). Catalysed by phosphoribosyl-AMP cyclohydrolase / phosphoribosyl-ATP pyrophosphohydrolase: AWM76_02420.
4. 5-(5-Phospho-D-ribosylaminoformimino)-1-(5-phosphoribosyl)-imidazole-4-carboxamide <=> N-(5'-Phospho-D-1'-ribulosylformimino)-5-amino-1-(5''-phospho-D-ribosyl)-4-imidazolecarboxamide (R04640, EC 5.3.1.16). Catalysed by phosphoribosylformimino-5-aminoimidazole carboxamide ribotide isomerase: AWM76_02410.
5. N-(5'-Phospho-D-1'-ribulosylformimino)-5-amino-1-(5''-phospho-D-ribosyl)-4-imidazolecarboxamide => D-erythro-1-(Imidazol-4-yl)glycerol 3-phosphate. N-(5'-Phospho-D-1'-ribulosylformimino)-5-amino-1-(5''-phospho-D-ribosyl)-4-imidazolecarboxamide + L-Glutamine <=> D-erythro-1-(Imidazol-4-yl)glycerol 3-phosphate + 1-(5'-Phosphoribosyl)-5-amino-4-imidazolecarboxamide + L-Glutamate (R04558, EC 4.3.2.10). Catalysed by imidazole glycerol-phosphate synthase subunit HisF: AWM76_02415.
6. D-erythro-1-(Imidazol-4-yl)glycerol 3-phosphate => 3-(Imidazol-4-yl)-2-oxopropyl phosphate. D-erythro-1-(Imidazol-4-yl)glycerol 3-phosphate <=> 3-(Imidazol-4-yl)-2-oxopropyl phosphate + H2O (R03457, EC 4.2.1.19). Catalysed by imidazoleglycerol-phosphate dehydratase: AWM76_02405.
7. 3-(Imidazol-4-yl)-2-oxopropyl phosphate <=> L-Histidinol phosphate. L-Histidinol phosphate + 2-Oxoglutarate <=> 3-(Imidazol-4-yl)-2-oxopropyl phosphate + L-Glutamate (R03243, EC 2.6.1.9). Catalysed by histidinol-phosphate aminotransferase: AWM76_02400.
8. L-Histidinol phosphate => L-Histidinol. Reaction R03013. No gene is listed for this step.
9. L-Histidinol => L-Histidinal. L-Histidinol + NAD+ <=> L-Histidinal + NADH + H+ (R03012, EC 1.1.1.23). Catalysed by histidinol dehydrogenase: AWM76_02395.
10. L-Histidinal => L-Histidine. L-Histidinal + H2O + NAD+ <=> L-Histidine + NADH + H+ (R01163, EC 1.1.1.23). Catalysed by histidinol dehydrogenase: AWM76_02395.

Further reactions:
- Imidazole-4-acetaldehyde => Imidazole-4-acetate. Imidazole-4-acetaldehyde + NAD+ + H2O <=> Imidazole-4-acetate + NADH + H+ (R04065, EC 1.2.1.3). Catalysed by aldehyde dehydrogenase (NAD+): AWM76_06885.
